Frs2-mediated activation

Organism: Xenopus tropicalis
Source: Reactome R-XTR-170968; GO: MAPK cascade (GO:0000165)

Inferred computationally, by protein orthology, from the curated human pathway; names of forms and residue numbers follow that pathway's proteins.

Evidence (PubMed): 9069267

Part of: Prolonged ERK activation events

Steps, following the curated links (steps without a link are placed after those that make their inputs):

(1) FRS2 binds to active TrkA receptor
Reaction: Activated TrkA receptor complex [endosome membrane] + FRS2(2-508) [cytosol] -> Active TrkA receptor:FRS2 complex [endosome membrane]
Where:
  Activated TrkA receptor complex = complex of beta-NGF homodimer, 2 p-5Y-NTRK1-1 (ntrk1)
  beta-NGF homodimer = complex of 2 NGF
  p-5Y-NTRK1-1 (ntrk1): with O4'-phospho-L-tyrosine at 496, O4'-phospho-L-tyrosine at 676, O4'-phospho-L-tyrosine at 680, O4'-phospho-L-tyrosine at 681, O4'-phospho-L-tyrosine at 791
  Active TrkA receptor:FRS2 complex = complex of Activated TrkA receptor complex, FRS2(2-508)
Evidence (PubMed): 10629055
Follows, from another pathway: Activated TrkA receptor internalizes to endosomes (in TRKA activation by NGF)
Followed by: step 2

(2) FRS2 is phosphorylated by active TrkA receptor
Reaction: Active TrkA receptor:FRS2 complex [endosome membrane] + 6 ATP [cytosol] -> 6 ADP [cytosol] + Active TrkA receptor:p-FRS2 complex [endosome membrane]
Catalyst: Active TrkA receptor:FRS2 complex [endosome membrane], protein serine/threonine kinase activity (EC 2.7.11.-)
Where:
  Active TrkA receptor:p-FRS2 complex = complex of Activated TrkA receptor complex, phospho-frs2(2-508) {O4'-phospho-L-tyrosine at 436, O4'-phospho-L-tyrosine at 196, O4'-phospho-L-tyrosine at 306, O4'-phospho-L-tyrosine at 349, O4'-phospho-L-tyrosine at 392, O4'-phospho-L-tyrosine at 471}
Evidence (PubMed): 9182757

(3) p-T,Y MAPKs dimerize
Reaction: 2 p-T185,Y187-MAPK1 (mapk1) -> p-T185,Y187 MAPK1 dimer
Takes place in: cytosol
Where:
  p-T185,Y187-MAPK1 (mapk1): with O-phospho-L-threonine at 185, O4'-phospho-L-tyrosine at 187
  p-T185,Y187 MAPK1 dimer = complex of 2 p-T185,Y187-MAPK1 (mapk1)
Evidence (PubMed): 18775330, 15546878, 9604935, 1545823, 22569528, 19920141, 8394845, 19279408
Followed by: step 4
Leads on, in another pathway, to: Activated ERK1/2 threonine-phosphorylates FGFR4-associated FRS2 (in Negative regulation of FGFR4 signaling); Cytosolic DUSPs dephosphorylate MAPKs (in Negative regulation of MAPK pathway); Activated ERK1/2 threonine-phosphorylates FGFR2-associated FRS2 (in Negative regulation of FGFR2 signaling); MAPKs phosphorylate ETS1 and ETS2 (in Oncogene Induced Senescence); Activated ERK1/2 threonine-phosphorylates FGFR1-associated FRS2 (in Negative regulation of FGFR1 signaling); PEA15 binds MAPK monomers and dimers (in RAF/MAP kinase cascade); Activated ERK1/2 threonine-phosphorylates FGFR3-associated FRS2 (in Negative regulation of FGFR3 signaling); Phosphorylated MAPKs translocate into the nucleus (in RAF/MAP kinase cascade)

(4) p-T,Y MAPK dimers translocate to nucleus
Reaction: p-T185,Y187 MAPK1 dimer [cytosol] -> p-Y185,Y187 MAPK1 dimer [nucleoplasm]
Where:
  p-Y185,Y187 MAPK1 dimer = complex of 2 p-T185,Y187-MAPK1 (mapk1)
Evidence (PubMed): 22065583, 22569528, 25468936, 28076410, 19279408
Leads on, in another pathway, to: ERK1/2/5 activate RSK1/2/3 (in ERK/MAPK targets); ERKs are inactivated by dual-specific phosphatases (DUSPs) (in ERKs are inactivated)

(5) p-FRS2:CRKL binds C3G
Reaction: rapgef1 [cytosol] + Active TrkA receptor:p-FRS2:CRKL complex [endosome membrane] -> Active TrkA receptor:p-FRS2:CRKL:RAPGEF1 [endosome membrane]
Where:
  Active TrkA receptor:p-FRS2:CRKL complex = complex of Activated TrkA receptor complex, phospho-frs2(2-508) {O4'-phospho-L-tyrosine at 436, O4'-phospho-L-tyrosine at 196, O4'-phospho-L-tyrosine at 306, O4'-phospho-L-tyrosine at 349, O4'-phospho-L-tyrosine at 392, O4'-phospho-L-tyrosine at 471}, Ghost homologue of CRKL
  Active TrkA receptor:p-FRS2:CRKL:RAPGEF1 = complex of rapgef1, Active TrkA receptor:p-FRS2:CRKL complex
Evidence (PubMed): 7806500, 9560161

Participating genes (5): frs2, mapk1, ngf, ntrk1, rapgef1